L-methionine biosynthesis via de novo pathway in Flexivirga aerilata

Class: Amino-acid biosynthesis. Proteins placed by automatic annotation (unreviewed entries).

Sub-pathway: L-homocysteine from O-succinyl-L-homoserine
Step 1 of 1. Genes: metZ (HJ588_15080, A0A849AJP6)
  O-succinyl-L-homoserine + hydrogen sulfide = L-homocysteine + succinate [RHEA:27826]

Sub-pathway: L-homoserine from L-aspartate
Step 1 of 3: aspartate kinase (EC 2.7.2.4). Genes: HJ588_02285 (A0A849AE82)
  L-aspartate + ATP = 4-phospho-L-aspartate + ADP [RHEA:23776]
Step 2 of 3: aspartate-semialdehyde dehydrogenase (EC 1.2.1.11). Genes: asd (HJ588_02280, A0A849AMR3)
  L-aspartate 4-semialdehyde + phosphate + NADP(+) = 4-phospho-L-aspartate + NADPH + H(+) [RHEA:24284]
Step 3 of 3: homoserine dehydrogenase (EC 1.1.1.3). Genes: HJ588_08360 (A0A849AFM8)
  L-homoserine + NAD(+) = L-aspartate 4-semialdehyde + NADH + H(+) [RHEA:15757]
  L-homoserine + NADP(+) = L-aspartate 4-semialdehyde + NADPH + H(+) [RHEA:15761]

Sub-pathway: L-methionine from L-homocysteine (MetH route)
Step 1 of 1: methionine synthase (EC 2.1.1.13). Genes: metH (HJ588_17285, A0A849AKS5)
  (6S)-5-methyl-5,6,7,8-tetrahydrofolate + L-homocysteine = (6S)-5,6,7,8-tetrahydrofolate + L-methionine [RHEA:11172]

Sub-pathway: O-acetyl-L-homoserine from L-homoserine
Step 1 of 1: homoserine O-acetyltransferase (EC 2.3.1.31). Genes: metXA (HJ588_10110, A0A849AI56)
  L-homoserine + acetyl-CoA = O-acetyl-L-homoserine + CoA [RHEA:13701]
